Inositol phosphate metabolism - Planococcus dechangensis
KEGG pathway pdec00562
Organism: Planococcus dechangensis (Prokaryotes > Bacteria > Bacilli > Planococcus)
Genes are placed on KEGG's reference pathway by orthology. The organism may not use every step.
Class: Metabolism > Carbohydrate metabolism

[Reactions]
- 1D-myo-Inositol 3-phosphate => myo-Inositol. 1D-myo-Inositol 3-phosphate + H2O <=> myo-Inositol + Orthophosphate (R01187, EC 3.1.3.25). Catalysed by myo-inositol-1(or 4)-monophosphatase: H1Q58_10570.
- Inositol 1-phosphate => myo-Inositol. Inositol 1-phosphate + H2O <=> myo-Inositol + Orthophosphate (R01185, EC 3.1.3.25). Catalysed by myo-inositol-1(or 4)-monophosphatase: H1Q58_10570.
- Glycerone phosphate => D-Glyceraldehyde 3-phosphate. D-Glyceraldehyde 3-phosphate <=> Glycerone phosphate (R01015, EC 5.3.1.1). Catalysed by triosephosphate isomerase (TIM): H1Q58_05630.
- myo-Inositol 4-phosphate => myo-Inositol. myo-Inositol 4-phosphate + H2O <=> myo-Inositol + Orthophosphate (R01186, EC 3.1.3.25). Catalysed by myo-inositol-1(or 4)-monophosphatase: H1Q58_10570.
- scyllo-Inositol <=> 2,4,6/3,5-Pentahydroxycyclohexanone. scyllo-Inositol + NADP+ <=> 2,4,6/3,5-Pentahydroxycyclohexanone + NADPH + H+ (R09954, EC 1.1.1.-). Catalysed by scyllo-inositol 2-dehydrogenase (NADP+): H1Q58_03575.
